Photosynthesis > photophosphorylation > photosystem II > PS-II complex > oxygen-evolving center (OEC) extrinsic proteins > Rhodophyta-specific components > component PsbV
Cyanidioschyzon merolae, MapMan bin assignment (Mercator4 X4, Ensembl Plants 39)

Identifier: 1.1.1.2.2.3.2
Parent bin: Photosynthesis > photophosphorylation > photosystem II > PS-II complex > oxygen-evolving center (OEC) extrinsic proteins > Rhodophyta-specific components

Genes assigned to this bin (1):
- psbV (photosystem II cytochrome c550)
